One subsystem of Gut microbiome atlas model msp_0640, a genome-scale metabolic model of unclassified Oscillibacter (metagenomic species pangenome msp_0640): 3 reactions.
The model file names no subsystems; reactions are grouped by the subsystem or pathway that their identifiers have in BiGG, VMH, KEGG or MetaCyc, so a group may be only a fragment of its pathway.

1. (S)-3-Hydroxy-3-methylglutaryl-CoA acetoacetate-lyase, EC 4.1.3.4
   HMG-CoA ⇌ Acetyl-CoA + Acetoacetate  (cytosol)

2. Succinyl-CoA:3-oxo-acid CoA-transferase, EC 2.8.3.5
   Succinyl-CoA + Acetoacetate ⇌ Succinate + Acetoacetyl-CoA  (cytosol)

3. (R)-3-Hydroxybutanoate:NAD+ oxidoreductase, EC 1.1.1.30
   NAD + (R)-3-Hydroxybutanoate ⇌ NADH + H+ + Acetoacetate  (cytosol)

Subsystem: Synthesis and degradation of ketone bodies